Organism: Blastobotrys ciferrii. Proteins placed by automatic annotation (unreviewed entries).

Member: molybdopterin molybdotransferase (EC 2.10.1.1); molybdopterin adenylyltransferase (EC 2.7.7.75). Genes: TRICI_006432 (A0A642UH78)
  adenylyl-molybdopterin + molybdate = Mo-molybdopterin + AMP + H(+) [RHEA:35047]
  molybdopterin + ATP + H(+) = adenylyl-molybdopterin + diphosphate [RHEA:31331]
Member: cyclic pyranopterin monophosphate synthase (EC 4.6.1.17). Genes: TRICI_001498 (A0A642VCE1)
  (8S)-3',8-cyclo-7,8-dihydroguanosine 5'-triphosphate = cyclic pyranopterin phosphate + diphosphate [RHEA:49580]
Member: cyclic pyranopterin monophosphate synthase (EC 4.6.1.17); GTP 3',8-cyclase (EC 4.1.99.22). Genes: TRICI_001499 (A0A642VAP7)
  (8S)-3',8-cyclo-7,8-dihydroguanosine 5'-triphosphate = cyclic pyranopterin phosphate + diphosphate [RHEA:49580]
  GTP + AH2 + S-adenosyl-L-methionine = (8S)-3',8-cyclo-7,8-dihydroguanosine 5'-triphosphate + 5'-deoxyadenosine + L-methionine + A + H(+) [RHEA:49576]

Pathway: molybdopterin biosynthesis (cofactor biosynthesis) in Blastobotrys ciferrii.
